AGORA2 Bacillus nealsonii AAU1: Valine, leucine, and isoleucine metabolism
Organism: Bacillus nealsonii AAU1
35 reactions and 22 genes.

1. (S)-2-methylbutanoyl-CoA:enzyme N6-(dihydrolipoyl)lysine S-(2-methylbutanoyl)transferase (2MEBCOADH), EC 2.3.1.168
   2-methylbutanoyl-CoA(4-) + dihydrolipoamide <=> S-(2-Methylbutanoyl)-dihydrolipoamide + CoA  (cytosol)
   Genes: g.31084.CDS.2472
   MetaNetX MNXR80058

2. 3-methylbutanoyl-CoA:enzyme N6-(dihydrolipoyl)lysine (3MEBCOADH), EC 2.3.1.168
   dihydrolipoamide + Isovaleryl-CoA <=> S-(2-Methylbutanoyl)-dihydrolipoamide + CoA  (cytosol)
   Genes: g.31084.CDS.2472
   MetaNetX MNXR80105

3. LPAMMBT2, EC 1.2.4.4
   2-Methyl-1-hydroxybutyl-TPP + lipoamide <=> S-(2-Methylbutanoyl)-dihydrolipoamide + Thiamine diphosphate  (cytosol)
   Genes: g.31084.CDS.2334 and g.31084.CDS.2544
   MetaNetX MNXR80309

4. Branched-chain alpha-keto acid dehydrogenase, E1 component, beta subunit (EC 1.2.4.4) (3MOBDC2)
   3-methyl-2-oxobutanoate + H+ + Thiamine diphosphate => 2-Methyl-1-hydroxypropyl-TPP + CO2  (cytosol)
   Genes: g.31084.CDS.2544 and g.31084.CDS.2334
   MetaNetX MNXR75110

5. LPAMMPT, EC 1.2.4.4
   2-Methyl-1-hydroxypropyl-TPP + lipoamide <=> S-(2-Methylpropanoyl)-dihydrolipoamide + Thiamine diphosphate  (cytosol)
   Genes: g.31084.CDS.2544 and g.31084.CDS.2334
   MetaNetX MNXR80306

6. 2-methylpropanoyl-coa[c]:enzyme N6-(dihydrolipoyl)lysine (DHLCOALT), EC 2.3.1.168
   dihydrolipoamide + isobutyryl-CoA(4-) <=> S-(2-Methylpropanoyl)-dihydrolipoamide + CoA  (cytosol)
   Genes: g.31084.CDS.2472
   MetaNetX MNXR79575

7. 3 methyl 2 oxopentanoate decarboxylase (3MOPDC2), EC 1.2.4.4
   3-methyl-2-oxopentanoate + H+ + Thiamine diphosphate => 2-Methyl-1-hydroxybutyl-TPP + CO2  (cytosol)
   Genes: g.31084.CDS.2544 and g.31084.CDS.2334
   MetaNetX MNXR80308

8. 4-methyl-2-oxopentanoate decarboxylase (4MOPDC2), EC 1.2.4.4
   4-methyl-2-oxopentanoate + H+ + Thiamine diphosphate => 3-Methyl-1-hydroxybutyl-TPP + CO2  (cytosol)
   Genes: g.31084.CDS.2544 and g.31084.CDS.2334
   MetaNetX MNXR75112

9. LPAMMBT, EC 1.2.4.4
   3-Methyl-1-hydroxybutyl-TPP + lipoamide <=> S-(3-Methylbutanoyl)-dihydrolipoamide + Thiamine diphosphate  (cytosol)
   Genes: g.31084.CDS.2544 and g.31084.CDS.2334
   MetaNetX MNXR80307

10. (S)-2-Aceto-2-hydroxybutanoate pyruvate-lyase (carboxylating) (ACHBPL), EC 2.2.1.6
   2-Oxobutanoate + Hydroxy ethyl Thiamin diphosphate <=> (S)-2-Aceto-2-hydroxybutanoate + Thiamine diphosphate  (cytosol)
   Genes: 1202533.3.1087_7.peg or 1202533.3.1088_6.peg
   MetaNetX MNXR79679

11. (S)-2-Aceto-2-hydroxybutanoate isomerase (2AHBUTI), EC 1.1.1.86, 5.4.99.3
   (S)-2-Aceto-2-hydroxybutanoate <=> (R)-3-Hydroxy-3-methyl-2-oxopentanoate  (cytosol)
   Genes: g.31084.CDS.1807 or g.31084.CDS.1807
   MetaNetX MNXR76597

12. (R)-2,3-Dihydroxy-3-methylpentanoate:NADP+ oxidoreductase (23DHMPO), EC 1.1.1.86
   (R)-2,3-Dihydroxy-3-methylpentanoate + NADP+ <=> (R)-3-Hydroxy-3-methyl-2-oxopentanoate + H+ + NADPH  (cytosol)
   Genes: g.31084.CDS.1807 or g.31084.CDS.1807
   MetaNetX MNXR83171

13. ketol-acid reductoisomerase (2-Acetolactate) (KARA2), EC 1.1.1.86
   (S)-2-Aceto-2-hydroxybutanoate + H+ + NADPH <=> (R)-2,3-Dihydroxy-3-methylpentanoate + NADP+  (cytosol)
   Genes: 1202533.3.1086.peg

14. Dihydroxy-acid dehydratase (2,3-dihydroxy-3-methylpentanoate) (DHAD2), EC 4.2.1.9
   (R)-2,3-Dihydroxy-3-methylpentanoate => 3-methyl-2-oxopentanoate + H2O  (cytosol)
   Genes: 1202533.3.598.peg
   MetaNetX MNXR79704

15. Isoleucine Transaminase (ILETA), EC 2.6.1.42
   2-Oxoglutarate + L-isoleucine <=> 3-methyl-2-oxopentanoate + L-glutamate  (cytosol)
   Genes: 1202533.3.3340_18.peg or 1202533.3.3341_18.peg
   Rhea 24804; KEGG R02199; MetaNetX MNXR96228

16. Leucine Transaminase (LEUTA), EC 2.6.1.42, 2.6.1.6, 2.6.1.67
   2-Oxoglutarate + L-leucine <=> 4-methyl-2-oxopentanoate + L-glutamate  (cytosol)
   Genes: 1202533.3.3340_18.peg or 1202533.3.3341_18.peg
   Rhea 18324; KEGG R01090; MetaNetX MNXR96229

17. Valine Transaminase (VALTA), EC 2.6.1.42, 2.6.1.6
   2-Oxoglutarate + L-valine <=> 3-methyl-2-oxobutanoate + L-glutamate  (cytosol)
   Genes: 1202533.3.3340_18.peg or 1202533.3.3341_18.peg
   KEGG R01214; MetaNetX MNXR96230

18. 3-methyl-2-oxobutanoate synthase (3MOBS), EC 2.3.3.13, 4.1.3.12
   3-Carboxy-3-hydroxy-4-methylpentanoate + CoA + H+ <=> 3-methyl-2-oxobutanoate + Acetyl-CoA + H2O  (cytosol)
   Genes: 1202533.3.1085.peg
   MetaNetX MNXR3135

19. pyruvatethiamin diphosphate acetaldehydetransferase (ACLS_a), EC 2.2.1.6
   H+ + Pyruvate + Thiamine diphosphate => CO2 + Hydroxy ethyl Thiamin diphosphate  (cytosol)
   Genes: (g.31084.CDS.1758 and g.31084.CDS.1933) or (g.31084.CDS.608 and g.31084.CDS.245)
   MetaNetX MNXR73600

20. 2-Acetolactate pyruvate-lyase (carboxylating) (ACLS_b), EC 2.2.1.6
   (S)-2-Acetolactate + Thiamine diphosphate <=> Hydroxy ethyl Thiamin diphosphate + Pyruvate  (cytosol)
   Genes: 1202533.3.1087_7.peg or 1202533.3.1088_6.peg
   MetaNetX MNXR70454

21. Lipoamide synthase (LPAMS), EC 1.2.4.1
   S-Acetyldihydrolipoamide + Thiamine diphosphate => Hydroxy ethyl Thiamin diphosphate + lipoamide  (cytosol)
   Genes: g.31084.CDS.245 and g.31084.CDS.608
   MetaNetX MNXR79609

22. (S)-2-methylbutanoyl-CoA:oxygen 2,3-oxidoreductase (ACOAD20), EC 1.3.8.1
   2 2-methylbutanoyl-CoA(4-) + O2 => 2 2-methylcrotonoyl-CoA(4-) + 2 H2O  (cytosol)
   Genes: g.31084.CDS.1679 or g.31084.CDS.5096
   MetaNetX MNXR79601

23. acyl-CoA dehydrogenase (Isobutiryl-CoA) (ACOADH2), EC 1.3.8.1
   2 isobutyryl-CoA(4-) + O2 => 2 2-Methylprop-2-enoyl-CoA + 2 H2O  (cytosol)
   Genes: g.31084.CDS.5096 or g.31084.CDS.1679
   MetaNetX MNXR428

24. dihydroxy-acid dehydratase (2,3-dihydroxy-3-methylbutanoate) (DHAD1), EC 4.2.1.9
   (R)-2,3-Dihydroxy-3-methylbutanoate => 3-methyl-2-oxobutanoate + H2O  (cytosol)
   Genes: 1202533.3.598.peg
   MetaNetX MNXR68691

25. 3 hydroxyisobutyrate dehydrogenase (HIBD), EC 1.1.1.31
   3-hydroxy-2-methylpropanoate + NAD+ => 2-methyl-3-oxopropanoate + H+ + NADH  (cytosol)
   Genes: g.31084.CDS.1750
   MetaNetX MNXR2960

26. methylmalonate-semialdehyde dehydrogenase (MMSAD1), EC 1.2.1.27
   2-methyl-3-oxopropanoate + CoA + NAD+ => CO2 + NADH + Propanoyl-CoA  (cytosol)
   Genes: g.31084.CDS.3219
   MetaNetX MNXR3609

27. (2R,3S)-3-methylmalate:NAD+ oxidoreductase (IPMD2)
   D-erythro-3-Methylmalate + NAD+ => 2-Oxobutanoate + CO2 + NADH  (cytosol)
   Genes: 1202533.3.1084.peg

28. 3-isopropylmalate dehydrogenase (EC 1.1.1.85) (IPMDr)
   3-Carboxy-2-hydroxy-4-methylpentanoate + NAD+ <=> 3-Carboxy-4-methyl-2-oxopentanoate + H+ + NADH  (cytosol)
   Genes: 1202533.3.1084.peg
   MetaNetX MNXR3132

29. 2-Oxo-4-methyl-3-carboxypentanoate decarboxylation (OMCDC), EC 1.1.1.85
   3-Carboxy-4-methyl-2-oxopentanoate + H+ => 4-methyl-2-oxopentanoate + CO2  (cytosol)
   MetaNetX MNXR3962

30. 3-isopropylmalate dehydratase (IPPMIa), EC 4.2.1.33
   3-Carboxy-2-hydroxy-4-methylpentanoate <=> 2-Isopropylmaleate + H2O  (cytosol)
   Genes: 1202533.3.1081_16.peg or 1202533.3.1082_15.peg
   MetaNetX MNXR3134

31. 2-isopropylmalate hydratase (IPPMIb), EC 4.2.1.33
   2-Isopropylmaleate + H2O <=> 3-Carboxy-3-hydroxy-4-methylpentanoate  (cytosol)
   Genes: 1202533.3.1081_16.peg or 1202533.3.1082_15.peg
   MetaNetX MNXR3133

32. ketol-acid reductoisomerase (2,3-dihydroxy-3-methylbutanoate) (KARA1), EC 1.1.1.86
   (R)-2,3-Dihydroxy-3-methylbutanoate + NADP+ <=> (S)-2-Acetolactate + H+ + NADPH  (cytosol)
   Genes: 1202533.3.1086.peg
   MetaNetX MNXR69294

33. (S)-2-Acetolactate isomerase (ALACI), EC 5.4.99.3, 1.1.1.86
   (S)-2-Acetolactate <=> 2-Oxo-3-hydroxyisovalerate  (cytosol)
   Genes: 1202533.3.1086.peg
   MetaNetX MNXR74397

34. ketol-acid reductoisomerase (2,3-dihydroxy-3-methylbutanoate) (KARA3), EC 1.1.1.86
   (R)-2,3-Dihydroxy-3-methylbutanoate + NADP+ <=> 2-Oxo-3-hydroxyisovalerate + H+ + NADPH  (cytosol)
   Genes: 1202533.3.1086.peg
   MetaNetX MNXR74267

35. methylmalonate-semialdehyde dehydrogenase (malonic semialdehyde) (MMSAD3), EC 1.2.1.27
   CoA + 3-oxopropanoate + NAD+ => Acetyl-CoA + CO2 + NADH  (cytosol)
   Genes: g.31084.CDS.3219
   MetaNetX MNXR3607